Organism: Rubellimicrobium roseum. Proteins placed by automatic annotation (unreviewed entries).

Sub-pathway: phosphatidylethanolamine from CDP-diacylglycerol
Step 2 of 2: phosphatidylserine decarboxylase (EC 4.1.1.65). Genes: psd (FHG71_13380, A0A5C4NDD7)
  a 1,2-diacyl-sn-glycero-3-phospho-L-serine + H(+) = a 1,2-diacyl-sn-glycero-3-phosphoethanolamine + CO2 [RHEA:20828]

Pathway: phosphatidylethanolamine biosynthesis (phospholipid metabolism) in Rubellimicrobium roseum.
